Organism: Fischerella NIES-3754, genome GCF_001548455.1 (Cyanobacteriota); 7 of 10 orthologous groups of one pathway present.

- AcoB, Pyruvate/2-oxoglutarate/acetoin dehydrogenase complex, dehydrogenase (E1) component, beta subunit (COG0022; EC 1.2.4.1): FIS3754_RS07180 (WP_062245593.1, 327 aa)
- AceF, Pyruvate/2-oxoglutarate dehydrogenase complex, dihydrolipoamide acyltransferase (E2) component (COG0508; EC 2.3.1.12): FIS3754_RS18065 (WP_071846763.1, 427 aa)
- PorA, Pyruvate:ferredoxin oxidoreductase or related 2-oxoacid:ferredoxin oxidoreductase, alpha subunit (COG0674; EC 1.2.7.1): FIS3754_RS11100 (WP_062246773.1, 1228 aa), FIS3754_RS12940 (WP_062247205.1, 1204 aa)
- PorB, Pyruvate:ferredoxin oxidoreductase or related 2-oxoacid:ferredoxin oxidoreductase, beta subunit (COG1013; EC 1.2.7.1): FIS3754_RS11100 (WP_062246773.1, 1228 aa), FIS3754_RS12940 (WP_062247205.1, 1204 aa)
- PorG, Pyruvate:ferredoxin oxidoreductase or related 2-oxoacid:ferredoxin oxidoreductase, gamma subunit (COG1014; EC 1.2.7.1): FIS3754_RS11100 (WP_062246773.1, 1228 aa), FIS3754_RS12940 (WP_062247205.1, 1204 aa)
- AcoA, TPP-dependent pyruvate or acetoin dehydrogenase subunit alpha (COG1071; EC 1.2.4.1): FIS3754_RS18435 (WP_062248711.1, 344 aa)
- PorD, Pyruvate:ferredoxin oxidoreductase or related 2-oxoacid:ferredoxin oxidoreductase, delta subunit (COG1144; EC 1.2.7.1): FIS3754_RS12940 (WP_062247205.1, 1204 aa)
Not found in this genome: PflD (COG1882), AceE (COG2609), PDC1 (COG3961)

Pathway or system: Pyruvate oxidation.
